# Protein biosynthesis > mRNA quality control > NMD Nonsense-Mediated Decay > effector protein (SMG7)

Organism: Brassica oleracea
Source: MapMan bin assignment (PLAZA 5.0)

Genes assigned to this bin (1):
- BolC9t58544H

Identifier: 17.3.2.6
Parent bin: Protein biosynthesis > mRNA quality control > NMD Nonsense-Mediated Decay
